NADH dehydrogenase in Thermanaerovibrio acidaminovorans DSM 6589

Genome GCF_000024905.1 (Synergistota); 4 of 15 orthologous groups present.

- NuoG, NADH dehydrogenase/NADH:ubiquinone oxidoreductase 75 kD subunit (chain G) (COG1034; EC 7.1.1.2): TACI_RS02360 (WP_012869224.1, 240 aa)
- NuoI, Formate hydrogenlyase subunit 6/NADH:ubiquinone oxidoreductase 23 kD subunit (chain I) (COG1143; EC 7.1.1.2): TACI_RS01730 (WP_012869100.1, 269 aa), TACI_RS02950 (WP_012869340.1, 76 aa)
- NuoF, NADH:ubiquinone oxidoreductase, NADH-binding 51 kD subunit (chain F) (COG1894; EC 7.1.1.2): TACI_RS00730 (WP_012868905.1, 596 aa), TACI_RS02355 (WP_012869223.1, 620 aa)
- NuoE, NADH:ubiquinone oxidoreductase 24 kD subunit (chain E) (COG1905; EC 7.1.1.2): TACI_RS00720 (WP_012868903.1, 174 aa), TACI_RS02350 (WP_012869222.1, 156 aa), TACI_RS02910 (WP_164925118.1, 106 aa)
Not found in this genome: NuoB (COG0377), NuoD (COG0649), NuoK (COG0713), NuoA (COG0838), NuoJ (COG0839), NuoC (COG0852), NuoH (COG1005), NuoN (COG1007), NuoM (COG1008), NuoL (COG1009), NDUFA12 (COG3761)
